(S)-3-hydroxy-3-methylglutaryl-CoA degradation in Pseudomonas pohangensis

Class: Metabolic intermediate metabolism. Proteins placed by automatic annotation (unreviewed entries).

Sub-pathway: acetoacetate from (S)-3-hydroxy-3-methylglutaryl-CoA
Step 1 of 1: hydroxymethylglutaryl-CoA lyase (EC 4.1.3.4). Genes: SAMN05216296_1514 (A0A1H2FDL4)
  (3S)-3-hydroxy-3-methylglutaryl-CoA = acetoacetate + acetyl-CoA [RHEA:24404]
